Organism: Flavobacterium swingsii. Proteins placed by automatic annotation (unreviewed entries).

Sub-pathway: S-adenosyl-L-methionine from L-methionine
Step 1 of 1: methionine adenosyltransferase (EC 2.5.1.6). Genes: metK (SAMN05660845_1449, A0A1I0XRS0)
  L-methionine + ATP + H2O = S-adenosyl-L-methionine + phosphate + diphosphate [RHEA:21080]

Pathway: S-adenosyl-L-methionine biosynthesis (amino-acid biosynthesis) in Flavobacterium swingsii.
